One subsystem of EMBL GEMs Virgibacillus alimentarius J18T, a genome-scale metabolic model of Virgibacillus alimentarius J18T: 49 reactions and 7 genes.
The model file names no subsystems; reactions are grouped by the subsystem or pathway that their identifiers have in BiGG, VMH, KEGG or MetaCyc, so a group may be only a fragment of its pathway.

1. 2-acyl-glycerophospho-ethanolamine acyltransferase (n-C12:0)
   2-Acyl-sn-glycero-3-phosphoethanolamine (n-C12:0) + ATP + Dodecanoate (n-C12:0) => AMP + Phosphatidylethanolamine (didodecanoyl, n-C12:0) + Diphosphate  (cytosol)

2. 2-acyl-glycerophospho-ethanolamine acyltransferase (n-C14:0)
   2-Acyl-sn-glycero-3-phosphoethanolamine (n-C14:0) + ATP + Tetradecanoate (n-C14:0) => AMP + Phosphatidylethanolamine (ditetradecanoyl, n-C14:0) + Diphosphate  (cytosol)

3. 2-acyl-glycerophospho-ethanolamine acyltransferase (n-C14:1)
   2-Acyl-sn-glycero-3-phosphoethanolamine (n-C14:1) + ATP + Tetradecenoate (n-C14:1) => AMP + Phosphatidylethanolamine (ditetradec-7-enoyl, n-C14:1) + Diphosphate  (cytosol)

4. 2-acyl-glycerophospho-ethanolamine acyltransferase (n-C16:0), EC 2.3.1.40
   2-Acyl-sn-glycero-3-phosphoethanolamine (n-C16:0) + ATP + Hexadecanoate (n-C16:0) => AMP + Phosphatidylethanolamine (dihexadecanoyl, n-C16:0) + Diphosphate  (cytosol)

5. 2-acyl-glycerophospho-ethanolamine acyltransferase (n-C16:1)
   2-Acyl-sn-glycero-3-phosphoethanolamine (n-C16:1) + ATP + Hexadecenoate (n-C16:1) => AMP + Phosphatidylethanolamine (dihexadec-9enoyl, n-C16:1) + Diphosphate  (cytosol)

6. 2-acyl-glycerophospho-ethanolamine acyltransferase (n-C18:0), EC 2.3.1.40
   2-Acyl-sn-glycero-3-phosphoethanolamine (n-C18:0) + ATP + Octadecanoate (n-C18:0) => AMP + Phosphatidylethanolamine (dioctadecanoyl, n-C18:0) + Diphosphate  (cytosol)

7. 2-acyl-glycerophospho-ethanolamine acyltransferase (n-C18:1)
   2-Acyl-sn-glycero-3-phosphoethanolamine (n-C18:1) + ATP + Octadecenoate (n-C18:1) => AMP + Phosphatidylethanolamine (dioctadec-11-enoyl, n-C18:1) + Diphosphate  (cytosol)

8. 2-acyl-glycerophospho-glycerol acyltransferase (n-C14:0)
   2-Acyl-sn-glycero-3-phosphoglycerol (n-C14:0) + ATP + Tetradecanoate (n-C14:0) => AMP + Phosphatidylglycerol (ditetradecanoyl, n-C14:0) + Diphosphate  (cytosol)

9. 2-acyl-glycerophospho-glycerol acyltransferase (n-C14:1)
   2-Acyl-sn-glycero-3-phosphoglycerol (n-C14:1) + ATP + Tetradecenoate (n-C14:1) => AMP + Phosphatidylglycerol (ditetradec-7-enoyl, n-C14:1) + Diphosphate  (cytosol)

10. 2-acyl-glycerophospho-glycerol acyltransferase (n-C16:1)
   2-Acyl-sn-glycero-3-phosphoglycerol (n-C16:1) + ATP + Hexadecenoate (n-C16:1) => AMP + Phosphatidylglycerol (dihexadec-9-enoyl, n-C16:1) + Diphosphate  (cytosol)

11. Diacylglycerol kinase (n-C12:0)
   1,2-Diacyl-sn-glycerol (didodecanoyl, n-C12:0) + ATP => ADP + H+ + 1,2-didodecanoyl-sn-glycerol 3-phosphate  (cytosol)
   Genes: WP_029266777.1

12. CDP-diacylglycerol synthetase (n-C12:0), EC 2.7.7.41
   CTP + H+ + 1,2-didodecanoyl-sn-glycerol 3-phosphate => CDP-1,2-didodecanoylglycerol + Diphosphate  (cytosol)
   Genes: WP_029267337.1

13. Phosphatidylglycerol synthase (n-C12:0), EC 2.7.8.5
   CDP-1,2-didodecanoylglycerol + Glycerol 3-phosphate => CMP + H+ + Phosphatidylglycerophosphate (didodecanoyl, n-C12:0)  (cytosol)

14. Phosphatidylglycerol phosphate phosphatase (n-C14:0), EC 3.1.3.27
   H2O + Phosphatidylglycerophosphate (didodecanoyl, n-C12:0) => Phosphatidylglycerol (didodecanoyl, n-C12:0) + Phosphate  (cytosol)

15. Diacylglycerol kinase (n-C16:1)
   1,2-Diacyl-sn-glycerol (dihexadec-9-enoyl, n-C16:1) + ATP => ADP + H+ + 1,2-dihexadec-9-enoyl-sn-glycerol 3-phosphate  (cytosol)
   Genes: WP_029266777.1

16. CDP-diacylglycerol synthetase (n-C16:1), EC 2.7.7.41
   CTP + H+ + 1,2-dihexadec-9-enoyl-sn-glycerol 3-phosphate => CDP-1,2-dihexadec-9-enoylglycerol + Diphosphate  (cytosol)
   Genes: WP_029267337.1

17. CDP-Diacylglycerol pyrophostatase (n-C16:1), EC 3.6.1.26
   CDP-1,2-dihexadec-9-enoylglycerol + H2O => CMP + 2 H+ + 1,2-dihexadec-9-enoyl-sn-glycerol 3-phosphate  (cytosol)

18. Diacylglycerol kinase (n-C18:0)
   1,2-Diacyl-sn-glycerol (dioctadecanoyl, n-C18:0) + ATP => ADP + H+ + 1,2-dioctadecanoyl-sn-glycerol 3-phosphate  (cytosol)
   Genes: WP_029266777.1

19. CDP-diacylglycerol synthetase (n-C18:0), EC 2.7.7.41
   CTP + H+ + 1,2-dioctadecanoyl-sn-glycerol 3-phosphate => CDP-1,2-dioctadecanoylglycerol + Diphosphate  (cytosol)
   Genes: WP_029267337.1

20. Phosphatidylglycerol synthase (n-C18:0), EC 2.7.8.5
   CDP-1,2-dioctadecanoylglycerol + Glycerol 3-phosphate => CMP + H+ + Phosphatidylglycerophosphate (dioctadecanoyl, n-C18:0)  (cytosol)

21. Phosphatidylglycerol phosphate phosphatase (n-C18:0), EC 3.1.3.27
   H2O + Phosphatidylglycerophosphate (dioctadecanoyl, n-C18:0) => Phosphatidylglycerol (dioctadecanoyl, n-C18:0) + Phosphate  (cytosol)

22. Diacylglycerol kinase (n-C18:1)
   1,2-Diacyl-sn-glycerol (dioctadec-11-enoyl, n-C18:1) + ATP => ADP + H+ + 1,2-dioctadec-11-enoyl-sn-glycerol 3-phosphate  (cytosol)
   Genes: WP_029266777.1

23. CDP-diacylglycerol synthetase (n-C18:1), EC 2.7.7.41
   CTP + H+ + 1,2-dioctadec-11-enoyl-sn-glycerol 3-phosphate => CDP-1,2-dioctadec-11-enoylglycerol + Diphosphate  (cytosol)
   Genes: WP_029267337.1

24. Phosphatidylglycerol synthase (n-C18:1), EC 2.7.8.5
   CDP-1,2-dioctadec-11-enoylglycerol + Glycerol 3-phosphate => CMP + H+ + Phosphatidylglycerophosphate (dioctadec-11-enoyl, n-C18:1)  (cytosol)

25. Phosphatidylglycerol phosphate phosphatase (n-C18:1), EC 3.1.3.27
   H2O + Phosphatidylglycerophosphate (dioctadec-11-enoyl, n-C18:1) => Phosphatidylglycerol (dioctadec-11-enoyl, n-C18:1) + Phosphate  (cytosol)

26. Glycerophosphodiester phosphodiesterase (Glycerophosphoethanolamine), EC 3.1.4.46
   Sn-Glycero-3-phosphoethanolamine + H2O => Ethanolamine + Glycerol 3-phosphate + H+  (cytosol)
   Genes: WP_029266600.1 or WP_084179229.1

27. Glycerol-3-phosphate dehydrogenase (NAD), EC 1.1.1.94
   Glycerol 3-phosphate + Nicotinamide adenine dinucleotide <=> Dihydroxyacetone phosphate + H+ + Nicotinamide adenine dinucleotide - reduced  (cytosol)
   Genes: WP_029267851.1 or WP_029271157.1

28. Glycerol 3 phosphate dehydrogenase  menaquinone 7
   Glycerol 3-phosphate + Menaquinone 7 => Dihydroxyacetone phosphate + Menaquinol 7  (cytosol)
   Genes: WP_029270388.1

29. Glycerophosphodiester phosphodiesterase (Glycerophosphoglycerol), EC 3.1.4.46
   Glycerophosphoglycerol + H2O => Glycerol + Glycerol 3-phosphate + H+  (cytosol)
   Genes: WP_029266600.1 or WP_084179229.1

30. Phosphatidate phosphatase (periplasmic, n-C16:1)
   H2O + 1,2-dihexadec-9-enoyl-sn-glycerol 3-phosphate => 1,2-Diacyl-sn-glycerol (dihexadec-9-enoyl, n-C16:1) + Phosphate  (periplasm)

31. Phospholipase A1 (phosphatidylethanolamine, n-C12:0) (periplasm)
   H2O + Phosphatidylethanolamine (didodecanoyl, n-C12:0) => 2-Acyl-sn-glycero-3-phosphoethanolamine (n-C12:0) + Dodecanoate (n-C12:0) + H+  (periplasm)

32. Phospholipase A1 (phosphatidylethanolamine, n-C14:0) (periplasm)
   H2O + Phosphatidylethanolamine (ditetradecanoyl, n-C14:0) => 2-Acyl-sn-glycero-3-phosphoethanolamine (n-C14:0) + H+ + Tetradecanoate (n-C14:0)  (periplasm)

33. Phospholipase A1 (phosphatidylethanolamine, n-C14:1) (periplasm)
   H2O + Phosphatidylethanolamine (ditetradec-7-enoyl, n-C14:1) => 2-Acyl-sn-glycero-3-phosphoethanolamine (n-C14:1) + H+ + Tetradecenoate (n-C14:1)  (periplasm)

34. Phospholipase A1 (phosphatidylethanolamine, n-C16:0) (periplasm), EC 3.1.1.32
   H2O + Phosphatidylethanolamine (dihexadecanoyl, n-C16:0) => 2-Acyl-sn-glycero-3-phosphoethanolamine (n-C16:0) + H+ + Hexadecanoate (n-C16:0)  (periplasm)

35. Phospholipase A1 (phosphatidylethanolamine, n-C16:1) (periplasm)
   H2O + Phosphatidylethanolamine (dihexadec-9enoyl, n-C16:1) => 2-Acyl-sn-glycero-3-phosphoethanolamine (n-C16:1) + H+ + Hexadecenoate (n-C16:1)  (periplasm)

36. Phospholipase A1 (phosphatidylethanolamine, n-C18:0) (periplasm), EC 3.1.1.32
   H2O + Phosphatidylethanolamine (dioctadecanoyl, n-C18:0) => 2-Acyl-sn-glycero-3-phosphoethanolamine (n-C18:0) + H+ + Octadecanoate (n-C18:0)  (periplasm)

37. Phospholipase A1 (phosphatidylethanolamine, n-C18:1) (periplasm)
   H2O + Phosphatidylethanolamine (dioctadec-11-enoyl, n-C18:1) => 2-Acyl-sn-glycero-3-phosphoethanolamine (n-C18:1) + H+ + Octadecenoate (n-C18:1)  (periplasm)

38. Phospholipase A1 (phosphatidylglycerol, n-C14:0) (periplasm)
   H2O + Phosphatidylglycerol (ditetradecanoyl, n-C14:0) => 2-Acyl-sn-glycero-3-phosphoglycerol (n-C14:0) + H+ + Tetradecanoate (n-C14:0)  (periplasm)

39. Phospholipase A1 (phosphatidylglycerol, n-C14:1) (periplasm)
   H2O + Phosphatidylglycerol (ditetradec-7-enoyl, n-C14:1) => 2-Acyl-sn-glycero-3-phosphoglycerol (n-C14:1) + H+ + Tetradecenoate (n-C14:1)  (periplasm)

40. Phospholipase A1 (phosphatidylglycerol, n-C16:1) (periplasm)
   H2O + Phosphatidylglycerol (dihexadec-9-enoyl, n-C16:1) => 2-Acyl-sn-glycero-3-phosphoglycerol (n-C16:1) + H+ + Hexadecenoate (n-C16:1)  (periplasm)

41. Cardiolipin hydrolase (periplasm, n-C12:0)
   Cardiolipin (tetradodecanoyl, n-C12:0) + H2O => H+ + 1,2-didodecanoyl-sn-glycerol 3-phosphate + Phosphatidylglycerol (didodecanoyl, n-C12:0)  (periplasm)

42. Phosphatidate phosphatase (periplasmic, n-C12:0)
   H2O + 1,2-didodecanoyl-sn-glycerol 3-phosphate => 1,2-Diacyl-sn-glycerol (didodecanoyl, n-C12:0) + Phosphate  (periplasm)

43. Cardiolipin synthase (periplasmic, n-C12:0)
   2 Phosphatidylglycerol (didodecanoyl, n-C12:0) <=> Cardiolipin (tetradodecanoyl, n-C12:0) + Glycerol  (periplasm)

44. Cardiolipin synthase (periplasmic, n-C18:0)
   2 Phosphatidylglycerol (dioctadecanoyl, n-C18:0) <=> Cardiolipin (tetraoctadecanoyl, n-C18:0) + Glycerol  (periplasm)

45. Cardiolipin hydrolase (periplasm, n-C18:0)
   Cardiolipin (tetraoctadecanoyl, n-C18:0) + H2O => H+ + 1,2-dioctadecanoyl-sn-glycerol 3-phosphate + Phosphatidylglycerol (dioctadecanoyl, n-C18:0)  (periplasm)

46. Phosphatidate phosphatase (periplasmic, n-C18:0)
   H2O + 1,2-dioctadecanoyl-sn-glycerol 3-phosphate => 1,2-Diacyl-sn-glycerol (dioctadecanoyl, n-C18:0) + Phosphate  (periplasm)

47. Cardiolipin synthase (periplasmic, n-C18:1)
   2 Phosphatidylglycerol (dioctadec-11-enoyl, n-C18:1) <=> Cardiolipin (tetraoctadec-11-enoyl, n-C18:1) + Glycerol  (periplasm)

48. Cardiolipin hydrolase (periplasm, n-C18:1)
   Cardiolipin (tetraoctadec-11-enoyl, n-C18:1) + H2O => H+ + 1,2-dioctadec-11-enoyl-sn-glycerol 3-phosphate + Phosphatidylglycerol (dioctadec-11-enoyl, n-C18:1)  (periplasm)

49. Phosphatidate phosphatase (periplasmic, n-C18:1)
   H2O + 1,2-dioctadec-11-enoyl-sn-glycerol 3-phosphate => 1,2-Diacyl-sn-glycerol (dioctadec-11-enoyl, n-C18:1) + Phosphate  (periplasm)

Genes: WP_029266777.1, WP_029267337.1, WP_029267851.1, WP_029271157.1, WP_029270388.1, WP_029266600.1, WP_084179229.1

Subsystem: Glycerophospholipid metabolism